A KEGG organism pathway
Organism: Oryzomicrobium terrae (Prokaryotes > Bacteria > Betaproteobacteria > Oryzomicrobium)
Genes are placed on KEGG's reference pathway by orthology. The organism may not use every step.
Only part of this genome's gene assignments is listed here.

[Reactions]
  di-trans,poly-cis-Undecaprenyl diphosphate => di-trans,poly-cis-Undecaprenyl phosphate. di-trans,poly-cis-Undecaprenyl diphosphate + H2O <=> di-trans,poly-cis-Undecaprenyl phosphate + Orthophosphate (R05627, EC 3.6.1.27). Catalysed by undecaprenyl-diphosphatase: bacA (OTERR_28210).
  UDP-N-acetyl-alpha-D-glucosamine => UDP-2-acetamido-4-dehydro-2,6-dideoxyglucose. UDP-N-acetyl-alpha-D-glucosamine <=> UDP-2-acetamido-4-dehydro-2,6-dideoxyglucose + H2O (R10266, EC 4.2.1.135). Catalysed by UDP-N-acetylglucosamine 4,6-dehydratase: capDb (OTERR_25500).

The pathway described above: Teichoic acid biosynthesis - Oryzomicrobium terrae
KEGG pathway otr00552
Class: Metabolism > Glycan biosynthesis and metabolism
